EMBL GEMs Lawsonia intracellularis PHE MN1 00: Energy Metabolism
Organism: Lawsonia intracellularis PHE MN1 00
7 reactions and 9 genes.
The model file names no subsystems; reactions are grouped by the subsystem or pathway that their identifiers have in BiGG, VMH, KEGG or MetaCyc, so a group may be only a fragment of its pathway.

1. Quinon:iron(III) oxidoreductase
   2 Fe3+ [extracellular space] + Ubiquinol [cytosol] → 2 Fe2+ [extracellular space] + 2 H+ [extracellular space] + Ubiquinone [cytosol]

2. NADH dehydrogenase
   3 H+ [cytosol] + NADH [cytosol] + Ubiquinone [cytosol] → NAD+ [cytosol] + 2 H+ [extracellular space] + Ubiquinol [cytosol]
   Genes: WP_015353783.1

3. Cytochrome b Cytochrome c electron transfer
   Ferrocytochrome c C42H53FeN8O6S2 + Ferricytochrome c ⇌ Ferricytochrome b + Ferrocytochrome C  (cytosol)
   Genes: WP_011527421.1

4. Cytochrome b Menaquinone oxidoreductase
   Menaquinol 8 [cytosol] + 2 Ferricytochrome b [cytosol] → Menaquinone 8 [cytosol] + 2 H+ [periplasm] + 2 Ferrocytochrome c C42H53FeN8O6S2 [cytosol]

5. Hydrogenase (menaquinone8: 2 protons)
   2 H+ [cytosol] + H2 [cytosol] + Menaquinone 8 [cytosol] → Menaquinol 8 [cytosol] + 2 H+ [extracellular space]
   Genes: WP_011526523.1 and WP_011526524.1 and WP_011526525.1

6. Rubredoxin oxidoreductase
   NADH + 2 Rubredoxin oxidized → H+ + NAD+ + 2 Rubredoxin reduced  (cytosol)
   Genes: (WP_011526734.1 and WP_011526779.1) or (WP_011526734.1 and WP_076628035.1)

7. Rubredoxin oxygen reductase
   4 H+ + O2 + 4 Rubredoxin reduced → 2 H2O + 4 Rubredoxin oxidized  (cytosol)
   Genes: (WP_011526359.1 and WP_011526779.1) or (WP_011526359.1 and WP_076628035.1)